A KEGG organism pathway
Organism: Callithrix jacchus (white-tufted-ear marmoset) (Eukaryotes > Animals > Mammals > Primates)
The steps and any description are KEGG's general ones. This genome's genes are matched to them by orthology.

## Interactions and regulation (reference wiring, genes placed by orthology)
* Key: -> activation, -| inhibition, => induced expression, =| repressed expression, --- binding, -+- dissociation, ..> indirect effect, -/- lost interaction, ... state change.
* HTT -/- REST
* the complex of REST + RCOR1 + SIN3A + HDAC1/HDAC2/100401228 [HDAC1_2] =| BDNF
* HTT -/- the complex of CLTA group (CLTA, CLTB, CLTC, CLTCL1) + AP2A2 group (AP2A2, AP2A1, AP2B1, AP2M1, AP2S1, 100400602 [AP2B1]) + HIP1
* HTT -> MAPK9/MAPK10/MAPK8
* MAPK9/MAPK10/MAPK8 -| KIF5A group (KIF5A, KIF5B, KIF5C, KLC4, KLC2, KLC1, KLC3) (phosphorylation)
* HTT -/- HIP1
* the complex of HIP1 + IFT57 + CASP8 -> CASP3
* the complex of CREB1 group (CREB1, CREB3L3, CREB3L1, CREB3, CREB3L2, CREB3L4, CREB5) + HTT + TAF4/TAF4B -/- PPARGC1A
* PPARGC1A -/- TFAM; NRF1; SOD1; SOD2; GPX2 group (GPX2, GPX1, GPX3, GPX5, GPX8, GPX6, GPX7)
* HTT -| STX1A
* STX1A -| CACNA1B
* the complex of HTT + TP53 => BAX; BBC3
* L-Glutamate -> GRM5; GRIN1/GRIN2B; GRIA1 group (GRIA1, GRIA2, GRIA3, GRIA4)
* GRM5 -> GNAQ
* GNAQ -> PLCB2 group (PLCB2, PLCB3, PLCB1, PLCB4)
* PLCB2 group -> D-myo-Inositol 1,4,5-trisphosphate
* D-myo-Inositol 1,4,5-trisphosphate -> ITPR1
* DLG4 -> GRIN1/GRIN2B
* Calcium cation -> TGM2
* HTT -> ITPR1
* HTT -| SDHA group (SDHA, SDHB, SDHC, SDHD, 103788262 [SDHD]); UQCRFS1 group (UQCRFS1, CYTB, CYC1, UQCRC1, UQCRC2, UQCRH, UQCRB, UQCRQ, UQCR10, UQCR11, 100407794 [QCR9], 118143847 [QCR9])
* HTT -| KCNJ10 (indirect effect)
* the complex of ERN1 + TRAF2 -> MAP3K5
* MAP3K5 -> MAP2K7
* MAP2K7 -> MAPK9/MAPK10/MAPK8 (phosphorylation)
* HTT -> MAP3K10
* HTT -| the complex of PSMA6 group (PSMA6, PSMA2, PSMA4, PSMA7, PSMA8, PSMA5, PSMA1, PSMA3, PSMB6, PSMB7, PSMB3, PSMB2, PSMB5, PSMB1, PSMB4, 108590111 [PSMA6], 100388032 [PSMA3]) + PSMC2 group (PSMC2, PSMC1, PSMC4, PSMC6, PSMC3, PSMC5, PSMD2, PSMD1, PSMD3, PSMD9, PSMD12, PSMD11, PSMD6, PSMD7, PSMD13, PSMD4, PSMD14, PSMD8, ADRM1, SEM1, 100402042 [PSMC6], 100395546 [PSMD1], 100387732 [PSMD12], 100404346 [PSMD14])
* MAP3K10 -> MAP2K7 (phosphorylation)
* CYCS group (CYCS, 100406761 [CYC], 100413276 [CYC], 108588095 [CYC], 108591932 [CYC], 108591937 [CYC], 108592162 [CYC], 108593648 [CYC], 108593819 [CYC], 108593835 [CYC]) -> CASP9
* CASP9 -> CASP3
* APAF1 -> CASP9
* MTOR -| the complex of ULK1/ULK2 + ATG13 + RB1CC1 + ATG101 (phosphorylation)
* AMBRA1 -> BECN2/BECN1 (phosphorylation)
* HTT -| BECN2/BECN1
* ATG2A/ATG2B --- WIPI1/WIPI2
* RB1CC1 -> the complex of BECN2/BECN1 + PIK3R4 + NRBF2/100409059 [NRBF2] + PIK3C3 + ATG14 (phosphorylation)
* the complex of BECN2/BECN1 + PIK3R4 + NRBF2/100409059 [NRBF2] + PIK3C3 + ATG14 -> 1-Phosphatidyl-1D-myo-inositol 3-phosphate
* 1-Phosphatidyl-1D-myo-inositol 3-phosphate -> WIPI1/WIPI2

## Genes
* SDHA (100400483): succinate dehydrogenase [ubiquinone] flavoprotein subunit, mitochondrial [K00234; EC 1.3.5.1]
* SDHB (100403702): succinate dehydrogenase [ubiquinone] iron-sulfur subunit, mitochondrial [K00235; EC 1.3.5.1]
* SDHC (100386976): succinate dehydrogenase cytochrome b560 subunit, mitochondrial [K00236]
* SDHD (100413949): succinate dehydrogenase [ubiquinone] cytochrome b small subunit, mitochondrial isoform X1 [K00237]
* 103788262: succinate dehydrogenase (ubiquinone) membrane anchor subunit [K00237]
* UQCRFS1 (100395443): cytochrome b-c1 complex subunit Rieske, mitochondrial [K00411; EC 7.1.1.8]
* CYTB (22203912): cytochrome b [K00412]
* CYC1 (100404483): cytochrome c1, heme protein, mitochondrial [K00413]
* UQCRC1 (100413740): cytochrome b-c1 complex subunit 1, mitochondrial isoform X2 [K00414]
* UQCRC2 (100389097): cytochrome b-c1 complex subunit 2, mitochondrial isoform X3 [K00415]
* UQCRH (100406481): ubiquinol-cytochrome c reductase subunit 6 [K00416]
* UQCRB (100411008): ubiquinol-cytochrome c reductase subunit 7 [K00417]
* UQCRQ (100405068): cytochrome b-c1 complex subunit 8 [K00418]
* 100407794: ubiquinol-cytochrome c reductase subunit 9 [K00419]
* UQCR10 (100413619): cytochrome b-c1 complex subunit 9 [K00419]
* 118143847: ubiquinol-cytochrome c reductase subunit 9 [K00419]
* UQCR11 (118151171): ubiquinol-cytochrome c reductase subunit 10 [K00420]
* GPX2 (100388368): glutathione peroxidase 2 [K00432; EC 1.11.1.9]
* GPX1 (100392863): glutathione peroxidase 1 isoform X1 [K00432; EC 1.11.1.9]
* GPX3 (100395166): glutathione peroxidase 3 [K00432; EC 1.11.1.9]
* GPX5 (100397964): epididymal secretory glutathione peroxidase [K00432; EC 1.11.1.9]
* GPX8 (100406786): probable glutathione peroxidase 8 isoform X1 [K00432; EC 1.11.1.9]
* GPX6 (100408129): glutathione peroxidase 6 isoform X2 [K00432; EC 1.11.1.9]
* GPX7 (100409268): glutathione peroxidase 7 isoform X1 [K00432; EC 1.11.1.9]
* PIK3C3 (100414570): phosphatidylinositol 3-kinase catalytic subunit type 3 isoform X1 [K00914; EC 2.7.1.137]
* APAF1 (100403825): apoptotic protease-activating factor 1 isoform X1 [K02084]
* ATP8 (22203904): ATP synthase F0 subunit 8 [K02125]
* ATP6 (22203905): ATP synthase F0 subunit 6 [K02126]
* ATP5PB (100392086): ATP synthase F(0) complex subunit B1, mitochondrial [K02127]
* 100388191: F-type H+-transporting ATPase subunit c [K02128]
* 100396282: F-type H+-transporting ATPase subunit c [K02128]
* ATP5MC1 (100396895): ATP synthase F(0) complex subunit C1, mitochondrial isoform X1 [K02128]
* 100407737: F-type H+-transporting ATPase subunit c [K02128]
* 100412417: F-type H+-transporting ATPase subunit c [K02128]
* ATP5MC3 (100412960): ATP synthase F(0) complex subunit C3, mitochondrial [K02128]
* 103792298: F-type H+-transporting ATPase subunit c [K02128]
* ATP5MC2 (118144241): ATP synthase F(0) complex subunit C2, mitochondrial [K02128]
* ATP5PF (100411036): ATP synthase-coupling factor 6, mitochondrial isoform X2 [K02131]
* 100894898: F-type H+-transporting ATPase subunit 6 [K02131]
* ATP5F1A (100395383): ATP synthase subunit alpha, mitochondrial [K02132]
* 118148334: F-type H+-transporting ATPase subunit alpha [K02132]
* ATP5F1B (100394984): ATP synthase subunit beta, mitochondrial [K02133; EC 7.1.2.2]
* LOC100401662 (100401662): ATP synthase subunit beta, mitochondrial [K02133; EC 7.1.2.2]
* ATP5F1D (100391539): ATP synthase subunit delta, mitochondrial [K02134]
* ATP5F1E (100409961): ATP synthase subunit epsilon, mitochondrial [K02135]
* ATP5F1C (100388706): ATP synthase subunit gamma, mitochondrial isoform X1 [K02136]
* 108588397: F-type H+-transporting ATPase subunit gamma [K02136]
* ATP5PO (103789634): ATP synthase subunit O, mitochondrial isoform X1 [K02137]
* 100390177: F-type H+-transporting ATPase subunit d [K02138]
* ATP5PD (100391094): ATP synthase subunit d, mitochondrial isoform X2 [K02138]
* 100407961: F-type H+-transporting ATPase subunit d [K02138]
* 118145167: F-type H+-transporting ATPase subunit d [K02138]
* LOC118150906 (118150906): F-type H+-transporting ATPase subunit d [K02138]
* LOC128928020 (128928020): F-type H+-transporting ATPase subunit d [K02138]
* LOC128930775 (128930775): F-type H+-transporting ATPase subunit d [K02138]
* 128930791: F-type H+-transporting ATPase subunit d [K02138]
* 128930903: F-type H+-transporting ATPase subunit d [K02138]
* BAX (100391322): apoptosis regulator BAX isoform X1 [K02159]
* CASP3 (100387570): caspase-3 isoform X2 [K02187; EC 3.4.22.56]
* COX1 (22203902): cytochrome c oxidase subunit I [K02256; EC 7.1.1.9]
* COX2 (22203903): cytochrome c oxidase subunit II [K02261]
* COX3 (22203906): cytochrome c oxidase subunit III [K02262]
* 100389143: cytochrome c oxidase subunit 4 [K02263]
* COX4I1 (100404859): cytochrome c oxidase subunit 4 [K02263]
* COX4I2 (100407179): cytochrome c oxidase subunit 4 isoform 2, mitochondrial [K02263]
* COX5A (100401281): cytochrome c oxidase subunit 5a [K02264]
* 103795040: cytochrome c oxidase subunit 5a [K02264]
* COX5B (100412088): cytochrome c oxidase subunit 5b [K02265]
* COX6A2 (100393757): cytochrome c oxidase subunit 6A2, mitochondrial [K02266]
* 100412478: cytochrome c oxidase subunit 6a [K02266]
* 103792000: cytochrome c oxidase subunit 6a [K02266]
* 108588435: cytochrome c oxidase subunit 6a [K02266]
* COX6B1 (100390127): cytochrome c oxidase subunit 6b [K02267]
* COX6B2 (100390131): cytochrome c oxidase subunit 6B2 isoform X1 [K02267]
* 103789478: cytochrome c oxidase subunit 6b [K02267]
* COX7A2 (100389034): cytochrome c oxidase subunit 7a [K02270]
* COX7A2L (100409675): cytochrome c oxidase subunit 7a [K02270]
* COX7A1 (100412233): cytochrome c oxidase subunit 7a [K02270]
* 118148503: cytochrome c oxidase subunit 7a [K02270]
* COX7B (100390732): cytochrome c oxidase subunit 7b [K02271]
* COX7B2 (100414729): cytochrome c oxidase subunit 7B2, mitochondrial [K02271]
* 118153966: cytochrome c oxidase subunit 7b [K02271]
* COX7C (100415550): cytochrome c oxidase subunit 7c [K02272]
* 108587827: cytochrome c oxidase subunit 7c [K02272]
* 108590808: cytochrome c oxidase subunit 7c [K02272]
* 108591742: cytochrome c oxidase subunit 7c [K02272]
* 108593880: cytochrome c oxidase subunit 7c [K02272]
* 128932486: cytochrome c oxidase subunit 7c [K02272]
* COX8C (100385011): cytochrome c oxidase subunit 8C, mitochondrial [K02273]
* COX8A (100408082): cytochrome c oxidase subunit 8A, mitochondrial [K02273]
* PSMA1 (100392716): proteasome subunit alpha type-1 [K02725; EC 3.4.25.1]
* PSMA2 (100402373): proteasome subunit alpha type-2 [K02726; EC 3.4.25.1]
* 100388032: proteasome subunit alpha type-3-like [K02727; EC 3.4.25.1]
* PSMA3 (100398028): proteasome subunit alpha type-3 isoform X1 [K02727; EC 3.4.25.1]
* PSMA4 (100386493): proteasome subunit alpha type-4 isoform X1 [K02728; EC 3.4.25.1]
* PSMA5 (100403566): proteasome subunit alpha type-5 isoform X1 [K02729; EC 3.4.25.1]
* PSMA6 (100895630): proteasome subunit alpha type-6 isoform X2 [K02730; EC 3.4.25.1]
* 108590111: proteasome subunit alpha type-6-like [K02730; EC 3.4.25.1]
* PSMA7 (100391324): proteasome subunit alpha type-7 [K02731; EC 3.4.25.1]
* PSMA8 (100406765): proteasome subunit alpha-type 8 [K02731; EC 3.4.25.1]
* PSMB1 (100404747): proteasome subunit beta type-1 [K02732; EC 3.4.25.1]
* PSMB2 (100385354): proteasome subunit beta type-2 [K02734; EC 3.4.25.1]
* PSMB3 (100402585): proteasome subunit beta type-3 [K02735; EC 3.4.25.1]
* PSMB4 (100388778): proteasome subunit beta type-4 [K02736; EC 3.4.25.1]
* PSMB5 (100394411): proteasome subunit beta type-5 isoform X1 [K02737; EC 3.4.25.1]
* PSMB6 (100390863): proteasome subunit beta type-6 isoform X1 [K02738; EC 3.4.25.1]
* PSMB7 (100386238): proteasome subunit beta type-7 [K02739; EC 3.4.25.1]
* POLR2A (100389642): DNA-directed RNA polymerase II subunit RPB1 [K03006; EC 2.7.7.6]
* 108589652: DNA-directed RNA polymerases I, II, and III subunit RPABC5 [K03007]
* POLR2L (118145574): DNA-directed RNA polymerases I, II, and III subunit RPABC5 [K03007]
* POLR2J (100387557): DNA-directed RNA polymerase II subunit RPB11-a [K03008]
* 108590593: DNA-directed RNA polymerases I, II, and III subunit RPABC4 [K03009]
* 108590659: DNA-directed RNA polymerases I, II, and III subunit RPABC4-like [K03009]
* 108591261: DNA-directed RNA polymerases I, II, and III subunit RPABC4 [K03009]
* 108591563: DNA-directed RNA polymerases I, II, and III subunit RPABC4-like [K03009]
* 108592192: DNA-directed RNA polymerases I, II, and III subunit RPABC4 [K03009]
* POLR2B (100398671): DNA-directed RNA polymerase II subunit RPB2 isoform X1 [K03010; EC 2.7.7.6]
* POLR2C (100413281): DNA-directed RNA polymerase II subunit RPB3 isoform X1 [K03011]
* POLR2D (100397396): DNA-directed RNA polymerase II subunit RPB4 [K03012]
* POLR2E (100393628): DNA-directed RNA polymerases I, II, and III subunit RPABC1 isoform X2 [K03013]
* POLR2F (100404599): DNA-directed RNA polymerases I, II, and III subunit RPABC2 isoform X2 [K03014]
* POLR2G (100398629): DNA-directed RNA polymerase II subunit RPB7 isoform X1 [K03015]
* POLR2H (100394075): DNA-directed RNA polymerases I, II, and III subunit RPABC3 isoform X1 [K03016]
* POLR2I (100411511): DNA-directed RNA polymerase II subunit RPB9 isoform X2 [K03017]
* PSMD2 (100399255): 26S proteasome non-ATPase regulatory subunit 2 [K03028]
* PSMD4 (100896765): 26S proteasome non-ATPase regulatory subunit 4 isoform X5 [K03029]
* PSMD14 (100394741): 26S proteasome non-ATPase regulatory subunit 14 isoform X1 [K03030]
* 100404346: 26S proteasome non-ATPase regulatory subunit 14-like [K03030]
* PSMD8 (100388798): 26S proteasome non-ATPase regulatory subunit 8 isoform X1 [K03031]
* PSMD1 (100394142): 26S proteasome non-ATPase regulatory subunit 1 isoform X1 [K03032]
* 100395546: 26S proteasome regulatory subunit N2 [K03032]
* PSMD3 (100412477): 26S proteasome non-ATPase regulatory subunit 3 [K03033]
* 100387732: 26S proteasome regulatory subunit N5 [K03035]
* PSMD12 (100403059): 26S proteasome non-ATPase regulatory subunit 12 isoform X1 [K03035]
* PSMD11 (100386531): 26S proteasome non-ATPase regulatory subunit 11 [K03036]
* PSMD6 (100414464): 26S proteasome non-ATPase regulatory subunit 6 [K03037]
* PSMD7 (100406192): 26S proteasome non-ATPase regulatory subunit 7 [K03038]
* PSMD13 (100415274): 26S proteasome non-ATPase regulatory subunit 13 isoform X1 [K03039]
* PSMC2 (100400663): 26S proteasome regulatory subunit 7 [K03061]
* PSMC1 (100389462): 26S proteasome regulatory subunit 4 [K03062]
* PSMC4 (100387347): LOW QUALITY PROTEIN: 26S proteasome regulatory subunit 6B [K03063]
* PSMC6 (100395251): 26S proteasome regulatory subunit 10B isoform X1 [K03064]
* 100402042: 26S proteasome regulatory subunit T4 [K03064]
* PSMC3 (100391982): 26S proteasome regulatory subunit 6A isoform X1 [K03065]
* PSMC5 (100392176): 26S proteasome regulatory subunit 8 isoform X1 [K03066]
* TBPL1 (100401601): TATA box-binding protein-like 1 [K03120]
* TBP (100405104): TATA-box-binding protein [K03120]
* TBPL2 (100410605): TATA box-binding protein-like 2 [K03120]
* TAF4 (100390606): transcription initiation factor TFIID subunit 4 [K03129]
* TAF4B (100407599): transcription initiation factor TFIID subunit 4 [K03129]
* TRAF2 (100404226): TNF receptor-associated factor 2 [K03173; EC 2.3.2.27]
* ND1 (22203913): NADH dehydrogenase subunit 1 [K03878; EC 7.1.1.2]
* ND2 (22203901): NADH dehydrogenase subunit 2 [K03879; EC 7.1.1.2]
* ND3 (22203907): NADH dehydrogenase subunit 3 [K03880; EC 7.1.1.2]
* ND4 (22203909): NADH dehydrogenase subunit 4 [K03881; EC 7.1.1.2]
* ND4L (22203908): NADH dehydrogenase subunit 4L [K03882; EC 7.1.1.2]
* ND5 (22203910): NADH dehydrogenase subunit 5 [K03883; EC 7.1.1.2]
* ND6 (22203911): NADH dehydrogenase subunit 6 [K03884; EC 7.1.1.2]
* NDUFS1 (100413081): NADH-ubiquinone oxidoreductase 75 kDa subunit, mitochondrial isoform X2 [K03934; EC 7.1.1.2]
* NDUFS2 (100415319): NADH dehydrogenase [ubiquinone] iron-sulfur protein 2, mitochondrial [K03935; EC 7.1.1.2]
* NDUFS3 (100393702): NADH dehydrogenase [ubiquinone] iron-sulfur protein 3, mitochondrial isoform X1 [K03936; EC 7.1.1.2]
* NDUFS4 (100412322): NADH dehydrogenase [ubiquinone] iron-sulfur protein 4, mitochondrial isoform X1 [K03937]
* NDUFS5 (100398013): NADH dehydrogenase [ubiquinone] iron-sulfur protein 5 [K03938]
* 108590755: NADH dehydrogenase (ubiquinone) Fe-S protein 5 [K03938]
* NDUFS6 (100894557): NADH dehydrogenase [ubiquinone] iron-sulfur protein 6, mitochondrial [K03939]
* 128930923: NADH dehydrogenase (ubiquinone) Fe-S protein 6 [K03939]
* NDUFS7 (100397239): NADH dehydrogenase [ubiquinone] iron-sulfur protein 7, mitochondrial [K03940; EC 7.1.1.2]
* NDUFS8 (100400083): NADH dehydrogenase [ubiquinone] iron-sulfur protein 8, mitochondrial isoform X1 [K03941; EC 7.1.1.2]
* 108590685: uncharacterized protein LOC108590685 [K03941; EC 7.1.1.2]
* NDUFV1 (100409776): NADH dehydrogenase [ubiquinone] flavoprotein 1, mitochondrial [K03942; EC 7.1.1.2]
* NDUFV2 (100392484): NADH dehydrogenase [ubiquinone] flavoprotein 2, mitochondrial [K03943; EC 7.1.1.2]
* NDUFV3 (100413893): NADH dehydrogenase [ubiquinone] flavoprotein 3, mitochondrial isoform X1 [K03944]
* NDUFA1 (100389053): NADH dehydrogenase [ubiquinone] 1 alpha subcomplex subunit 1 [K03945]
* 108591917: NADH dehydrogenase (ubiquinone) 1 alpha subcomplex subunit 1 [K03945]
* 108592846: NADH dehydrogenase (ubiquinone) 1 alpha subcomplex subunit 1 [K03945]
* 108593294: NADH dehydrogenase (ubiquinone) 1 alpha subcomplex subunit 1 [K03945]
* 118153983: NADH dehydrogenase (ubiquinone) 1 alpha subcomplex subunit 1 [K03945]
* 128929002: NADH dehydrogenase (ubiquinone) 1 alpha subcomplex subunit 1 [K03945]
* NDUFA2 (100395996): NADH dehydrogenase [ubiquinone] 1 alpha subcomplex subunit 2 isoform X2 [K03946]
* NDUFA3 (100399555): NADH dehydrogenase [ubiquinone] 1 alpha subcomplex subunit 3 isoform X2 [K03947]
* 103787884: NADH dehydrogenase (ubiquinone) 1 alpha subcomplex subunit 3 [K03947]
* 108591536: NADH dehydrogenase (ubiquinone) 1 alpha subcomplex subunit 3 [K03947]
* 108593786: NADH dehydrogenase (ubiquinone) 1 alpha subcomplex subunit 3 [K03947]
* COXFA4L2 (100399333): NADH dehydrogenase [ubiquinone] 1 alpha subcomplex subunit 4-like 2 isoform X2 [K03948]
* COXFA4 (100401020): cytochrome c oxidase subunit NDUFA4 [K03948]
* 108588244: NADH dehydrogenase (ubiquinone) 1 alpha subcomplex subunit 4 [K03948]
* 108591145: NADH dehydrogenase (ubiquinone) 1 alpha subcomplex subunit 4 [K03948]
* 108591148: NADH dehydrogenase (ubiquinone) 1 alpha subcomplex subunit 4 [K03948]
* 108591756: NADH dehydrogenase (ubiquinone) 1 alpha subcomplex subunit 4 [K03948]
* 100391205: NADH dehydrogenase (ubiquinone) 1 alpha subcomplex subunit 5 [K03949]
* 100405683: NADH dehydrogenase (ubiquinone) 1 alpha subcomplex subunit 5 [K03949]
* 100407930: NADH dehydrogenase (ubiquinone) 1 alpha subcomplex subunit 5 [K03949]
* NDUFA5 (100412505): NADH dehydrogenase [ubiquinone] 1 alpha subcomplex subunit 5 [K03949]
* 103792673: NADH dehydrogenase (ubiquinone) 1 alpha subcomplex subunit 5 [K03949]
* 103793463: NADH dehydrogenase (ubiquinone) 1 alpha subcomplex subunit 5 [K03949]
* NDUFA6 (100386544): NADH dehydrogenase [ubiquinone] 1 alpha subcomplex subunit 6 [K03950]
* NDUFA7 (100387095): NADH dehydrogenase [ubiquinone] 1 alpha subcomplex subunit 7 [K03951]
* NDUFA8 (100392002): NADH dehydrogenase [ubiquinone] 1 alpha subcomplex subunit 8 [K03952]
* NDUFA9 (100894474): NADH dehydrogenase [ubiquinone] 1 alpha subcomplex subunit 9, mitochondrial [K03953]
* NDUFA10 (118142891): NADH dehydrogenase [ubiquinone] 1 alpha subcomplex subunit 10, mitochondrial isoform X1 [K03954]
* NDUFAB1 (100407958): acyl carrier protein, mitochondrial [K03955]
* NDUFA11 (100397974): NADH dehydrogenase [ubiquinone] 1 alpha subcomplex subunit 11 [K03956]
* NDUFB1 (100414432): NADH dehydrogenase [ubiquinone] 1 beta subcomplex subunit 1 [K03957]
* 108593137: NADH dehydrogenase (ubiquinone) 1 beta subcomplex subunit 1 [K03957]
* NDUFB2 (100403449): NADH dehydrogenase [ubiquinone] 1 beta subcomplex subunit 2, mitochondrial [K03958]
* NDUFB3 (100393424): NADH dehydrogenase [ubiquinone] 1 beta subcomplex subunit 3 [K03959]
* NDUFB4 (100385890): NADH dehydrogenase [ubiquinone] 1 beta subcomplex subunit 4 [K03960]
* 100415627: NADH dehydrogenase (ubiquinone) 1 beta subcomplex subunit 4 [K03960]
* 108588099: NADH dehydrogenase (ubiquinone) 1 beta subcomplex subunit 4 [K03960]
* NDUFB5 (100396715): NADH dehydrogenase [ubiquinone] 1 beta subcomplex subunit 5, mitochondrial isoform X1 [K03961]
* 100401813: NADH dehydrogenase (ubiquinone) 1 beta subcomplex subunit 5 [K03961]
* 100387818: NADH dehydrogenase (ubiquinone) 1 beta subcomplex subunit 6 [K03962]
* 100397671: NADH dehydrogenase (ubiquinone) 1 beta subcomplex subunit 6 [K03962]
* NDUFB6 (100409671): NADH dehydrogenase [ubiquinone] 1 beta subcomplex subunit 6 isoform X2 [K03962]
* NDUFB7 (100397856): NADH dehydrogenase [ubiquinone] 1 beta subcomplex subunit 7 [K03963]
* NDUFB8 (100415640): NADH dehydrogenase [ubiquinone] 1 beta subcomplex subunit 8, mitochondrial [K03964]
* NDUFB9 (100415306): NADH dehydrogenase [ubiquinone] 1 beta subcomplex subunit 9 [K03965]
* NDUFB10 (100393567): NADH dehydrogenase [ubiquinone] 1 beta subcomplex subunit 10 [K03966]
* NDUFC1 (100385056): NADH dehydrogenase [ubiquinone] 1 subunit C1, mitochondrial [K03967]
* NDUFC2 (100895060): NADH dehydrogenase [ubiquinone] 1 subunit C2 [K03968]
* BDNF (100409412): brain-derived neurotrophic factor isoform X2 [K04355]
* CASP8 (100395220): caspase-8 isoform X1 [K04398; EC 3.4.22.61]
* CASP9 (100409028): caspase-9 isoform X3 [K04399; EC 3.4.22.62]
* MAP3K10 (100395802): mitogen-activated protein kinase kinase kinase 10 [K04418; EC 2.7.11.25]
* MAP3K5 (100406322): mitogen-activated protein kinase kinase kinase 5 isoform X2 [K04426; EC 2.7.11.25]
* MAP2K7 (100412930): dual specificity mitogen-activated protein kinase kinase 7 isoform X1 [K04431; EC 2.7.12.2]
* MAPK9 (100387686): mitogen-activated protein kinase 9 isoform X1 [K04440; EC 2.7.11.24]
* MAPK10 (100390109): mitogen-activated protein kinase 10 isoform X7 [K04440; EC 2.7.11.24]
* MAPK8 (100392721): mitogen-activated protein kinase 8 isoform X1 [K04440; EC 2.7.11.24]
* TP53 (100415710): cellular tumor antigen p53 isoform X1 [K04451]
* EP300 (100395278): histone acetyltransferase p300 [K04498; EC 2.3.1.48]
* CREBBP (100405037): CREB-binding protein isoform X1 [K04498; EC 2.3.1.48]
* HTT (100403524): huntingtin [K04533]
* HIP1 (100404703): huntingtin-interacting protein 1 isoform X1 [K04559]
* STX1A (100399018): syntaxin-1A isoform X1 [K04560]
* SOD2 (100410185): superoxide dismutase [Mn], mitochondrial [K04564; EC 1.15.1.1]
* SOD1 (100391925): superoxide dismutase [Cu-Zn] [K04565; EC 1.15.1.1]
* GRM5 (100400074): metabotropic glutamate receptor 5 isoform X1 [K04604]
* GNAQ (100403006): guanine nucleotide-binding protein G(q) subunit alpha isoform X2 [K04634]
* IFT57 (100406529): intraflagellar transport protein 57 homolog [K04638]
* CLTA (100414577): clathrin light chain A isoform X2 [K04644]
* CLTB (100388767): clathrin light chain B isoform X2 [K04645]
* CLTC (100406582): clathrin heavy chain 1 isoform X4 [K04646]
* CLTCL1 (100407381): clathrin heavy chain 2 isoform X6 [K04646]
* DCTN1 (100401682): dynactin subunit 1 isoform X1 [K04648]
* SP1 (100407824): transcription factor Sp1 isoform X3 [K04684]
* CACNA1B (100390442): voltage-dependent N-type calcium channel subunit alpha-1B isoform X1 [K04849]
* ITPR1 (100385763): inositol 1,4,5-trisphosphate receptor type 1 [K04958]
* KCNJ10 (100404492): potassium inwardly-rectifying channel subfamily J member 10 [K05003]
* GRIA1 (100389125): glutamate receptor 1 isoform X1 [K05197]
* GRIA2 (100392029): glutamate receptor 2 isoform X2 [K05198]
* GRIA3 (100399063): glutamate receptor 3 isoform X1 [K05199]
* GRIA4 (100398622): glutamate receptor 4 isoform X4 [K05200]
* GRIN1 (100413857): glutamate receptor ionotropic, NMDA 1 isoform X1 [K05208]
* GRIN2B (100415252): glutamate receptor ionotropic, NMDA 2B isoform X1 [K05210]
* SLC1A2 (100391501): solute carrier family 1 (glial high affinity glutamate transporter), member 2 [K05613]
* SLC1A3 (100408230): solute carrier family 1 (glial high affinity glutamate transporter), member 3 [K05614]
* TGM2 (100390001): protein-glutamine gamma-glutamyltransferase 2 [K05625; EC 2.3.2.13]
* PLCB2 (100386921): 1-phosphatidylinositol 4,5-bisphosphate phosphodiesterase beta-2 isoform X1 [K05858; EC 3.1.4.11]
* PLCB3 (100400803): 1-phosphatidylinositol 4,5-bisphosphate phosphodiesterase beta-3 isoform X1 [K05858; EC 3.1.4.11]
* PLCB1 (100409716): 1-phosphatidylinositol 4,5-bisphosphate phosphodiesterase beta-1 isoform X1 [K05858; EC 3.1.4.11]
* PLCB4 (100410075): 1-phosphatidylinositol 4,5-bisphosphate phosphodiesterase beta-4 isoform X3 [K05858; EC 3.1.4.11]
* VDAC1 (100399873): voltage-dependent anion-selective channel protein 1 isoform X1 [K05862]
* SLC25A5 (100387000): LOW QUALITY PROTEIN: ADP/ATP translocase 2 [K05863]
* SLC25A31 (100397220): ADP/ATP translocase 4 [K05863]
* SLC25A6 (100403424): solute carrier family 25 (mitochondrial adenine nucleotide translocator), member 4/5/6/31 [K05863]
* 100404537: solute carrier family 25 (mitochondrial adenine nucleotide translocator), member 4/5/6/31 [K05863]
* 100405490: solute carrier family 25 (mitochondrial adenine nucleotide translocator), member 4/5/6/31 [K05863]
* 100405844: solute carrier family 25 (mitochondrial adenine nucleotide translocator), member 4/5/6/31 [K05863]
* 100409380: solute carrier family 25 (mitochondrial adenine nucleotide translocator), member 4/5/6/31 [K05863]
* SLC25A4 (100411371): ADP/ATP translocase 1 [K05863]
* 108588103: solute carrier family 25 (mitochondrial adenine nucleotide translocator), member 4/5/6/31 [K05863]
* 128930731: solute carrier family 25 (mitochondrial adenine nucleotide translocator), member 4/5/6/31 [K05863]
* CREB1 (100407681): cyclic AMP-responsive element-binding protein 1 isoform X1 [K05870]
* HDAC1 (100399690): histone deacetylase 1 isoform X2 [K06067; EC 3.5.1.98]
* 100401228: LOW QUALITY PROTEIN: histone deacetylase 1-like [K06067; EC 3.5.1.98]
* HDAC2 (100402327): LOW QUALITY PROTEIN: histone deacetylase 2 [K06067; EC 3.5.1.98]
* ADRM1 (100389162): proteasomal ubiquitin receptor ADRM1 isoform X1 [K06691]
* PSMD9 (100399336): 26S proteasome non-ATPase regulatory subunit 9 isoform X1 [K06693]
* PPARGC1A (100411258): peroxisome proliferator-activated receptor gamma coactivator 1-alpha isoform X4 [K07202]
* MTOR (100406608): serine/threonine-protein kinase mTOR [K07203; EC 2.7.11.1]
* 100390144: LOW QUALITY PROTEIN: tubulin alpha-3 chain [K07374]
* 100392213: tubulin alpha-1B chain [K07374]
* 100392817: tubulin alpha-1A chain [K07374]
* TUBA4A (100400294): tubulin alpha-4A chain isoform X3 [K07374]
* TUBA8 (100403861): tubulin alpha-8 chain isoform X1 [K07374]
* 100404055: tubulin alpha-3 chain [K07374]
* TUBA1C (100409161): tubulin alpha-1C chain isoform X1 [K07374]
* TUBAL3 (100410466): tubulin alpha chain-like 3 isoform X1 [K07374]
* 100410702: tubulin alpha-4A chain-like [K07374]
* 118147191: tubulin alpha-3 chain [K07374]
* TUBB2B (100386505): tubulin beta-2B chain [K07375]
* 100386618: LOW QUALITY PROTEIN: tubulin beta-3 chain-like [K07375]
* 100389230: tubulin beta-8 chain [K07375]
* TUBB3 (100394345): LOW QUALITY PROTEIN: tubulin beta-3 chain-like [K07375]
* TUBB4B (100395528): tubulin beta-4B chain [K07375]
* 100400472: LOW QUALITY PROTEIN: tubulin beta chain [K07375]
* 100403851: tubulin beta-8 chain [K07375]
* TUBB6 (100409299): tubulin beta-6 chain isoform X2 [K07375]
* TUBB1 (100409603): tubulin beta-1 chain isoform X1 [K07375]
* TUBB4A (100415692): tubulin beta-4A chain [K07375]
* TUBB (103792349): tubulin beta chain [K07375]
* TUBB2A (118152807): tubulin beta-2A chain [K07375]
* ULK2 (100386171): serine/threonine-protein kinase ULK2 isoform X6 [K08269; EC 2.7.11.1]
* ATG13 (100385491): autophagy-related protein 13 isoform X1 [K08331]
* PIK3R4 (100413515): phosphoinositide 3-kinase regulatory subunit 4 isoform X1 [K08333; EC 2.7.11.1]
* BECN2 (100405335): beclin-2 [K08334]
* BECN1 (100413058): beclin-1 isoform X2 [K08334]
* PPARG (100414099): peroxisome proliferator-activated receptor gamma isoform X1 [K08530]
* CYCS (100401718): cytochrome c [K08738]
* 100406761: cytochrome c [K08738]
* 100413276: cytochrome c [K08738]
* 108588095: cytochrome c [K08738]
* 108591932: cytochrome c [K08738]
* 108591937: cytochrome c [K08738]
* 108592162: cytochrome c [K08738]
* 108593648: cytochrome c [K08738]
* 108593819: cytochrome c [K08738]
* 108593835: cytochrome c [K08738]
* UCP1 (100411490): solute carrier family 25 (mitochondrial uncoupling protein), member 7 [K08769]
* ERN1 (100414862): LOW QUALITY PROTEIN: serine/threonine-protein kinase/endoribonuclease IRE1 [K08852; EC 2.7.11.1, 3.1.26.-]
* CREB5 (100392579): cyclic AMP-responsive element-binding protein 5 isoform X6 [K09047]
* CREB3L3 (100394351): cyclic AMP-responsive element-binding protein 3-like protein 3 [K09048]
* CREB3L1 (100406635): cyclic AMP-responsive element-binding protein 3-like protein 1 isoform X1 [K09048]
* CREB3 (100408954): cyclic AMP-responsive element-binding protein 3 isoform X1 [K09048]
* CREB3L2 (100409637): cyclic AMP-responsive element-binding protein 3-like protein 2 isoform X1 [K09048]
* CREB3L4 (100411140): cyclic AMP-responsive element-binding protein 3-like protein 4 [K09048]
* REST (100399762): RE1-silencing transcription factor [K09222]
* PPIF (100386343): peptidyl-prolyl cis-trans isomerase F, mitochondrial [K09565; EC 5.2.1.8]
* BBC3 (100387604): LOW QUALITY PROTEIN: bcl-2-binding component 3 [K10132]
* KIF5A (100386081): kinesin heavy chain [K10396; EC 5.6.1.3]
* KIF5B (100389442): kinesin-1 heavy chain [K10396; EC 5.6.1.3]
* KIF5C (100392318): kinesin heavy chain [K10396; EC 5.6.1.3]
* KLC4 (100385792): kinesin light chain 4 [K10407]
* KLC2 (100393453): kinesin light chain 2 [K10407]
* KLC1 (100394278): kinesin light chain 1 isoform X1 [K10407]
* KLC3 (100398459): kinesin light chain 3 isoform X1 [K10407]
* DNAH10 (100387517): dynein axonemal heavy chain 10 isoform X1 [K10408]
* DNAH1 (100389726): dynein axonemal heavy chain 1 isoform X1 [K10408]
* DNAH2 (100391441): dynein axonemal heavy chain 2 isoform X1 [K10408]
* DNAH9 (100391575): dynein axonemal heavy chain 9 isoform X1 [K10408]
* DNAH3 (100393091): dynein axonemal heavy chain 3 [K10408]
* DNAH8 (100396871): dynein axonemal heavy chain 8 isoform X1 [K10408]
* DNAH11 (100399216): dynein axonemal heavy chain 11 [K10408]
* DNAH5 (100404721): dynein axonemal heavy chain 5 isoform X1 [K10408]
* DNAH6 (100405411): dynein axonemal heavy chain 6 isoform X1 [K10408]
* DNAH17 (100406829): dynein axonemal heavy chain 17 isoform X1 [K10408]
* DNAH12 (103796853): dynein axonemal heavy chain 12 isoform X3 [K10408]
* DNAH7 (108592250): dynein axonemal heavy chain 7 isoform X1 [K10408]
* DNAI1 (100393712): dynein axonemal intermediate chain 1 isoform X2 [K10409]
* DNALI1 (100395955): axonemal dynein light intermediate polypeptide 1 [K10410]
* DNAL1 (100405641): dynein axonemal light chain 1 isoform X1 [K10411]
* DNAL4 (100411241): dynein axonemal light chain 4 isoform X2 [K10412]
* DCTN2 (100402979): dynactin subunit 2 isoform X2 [K10424]
* DCTN3 (100395156): dynactin subunit 3 isoform X1 [K10425]
* DCTN4 (100393959): dynactin subunit 4 isoform X1 [K10426]
* DCTN5 (100408680): dynactin subunit 5 isoform X3 [K10427]
* DCTN6 (100391509): dynactin subunit 6 isoform X2 [K10428]
* SEM1 (100400302): 26S proteasome complex subunit SEM1 isoform X1 [K10881]
* DNAI2 (100414513): dynein axonemal intermediate chain 2 isoform X1 [K11143]
* NDUFB11 (100415214): NADH dehydrogenase [ubiquinone] 1 beta subcomplex subunit 11, mitochondrial [K11351]
* NDUFA12 (100398383): NADH dehydrogenase [ubiquinone] 1 alpha subcomplex subunit 12 [K11352]
* NDUFA13 (103790691): NADH dehydrogenase [ubiquinone] 1 alpha subcomplex subunit 13 [K11353]
* SIN3A (100404916): paired amphipathic helix protein Sin3a [K11644]
* AP2A2 (100407362): AP-2 complex subunit alpha-2 isoform X1 [K11824]
* AP2A1 (100414497): AP-2 complex subunit alpha-1 isoform X1 [K11824]
* AP2B1 (100398465): AP-2 complex subunit beta isoform X3 [K11825]
* 100400602: AP-1 complex subunit beta-1-like [K11825]
* AP2M1 (100385882): AP-2 complex subunit mu [K11826]
* AP2S1 (100408626): AP-2 complex subunit sigma isoform X1 [K11827]
* DLG4 (100398576): disks large homolog 4 isoform X7 [K11828]
* RCOR1 (100390779): REST corepressor 1 [K11829]
* TFAM (100385496): transcription factor A, mitochondrial [K11830]
* NRF1 (100393443): nuclear respiratory factor 1 [K11831]
* VDAC2 (100399481): voltage-dependent anion-selective channel protein 2 [K15040]
* VDAC3 (100398162): voltage-dependent anion-selective channel protein 3 [K15041]
* ACTR1A (100398160): alpha-centractin [K16575]
* ACTR1B (100406171): beta-centractin isoform X1 [K16575]
* ACTR10 (100397670): actin-related protein 10 isoform X1 [K16576]
* RB1CC1 (100407986): RB1-inducible coiled-coil protein 1 isoform X1 [K17589]
* ATG14 (100409170): beclin 1-associated autophagy-related key regulator [K17889]
* ATG2A (100407000): autophagy-related protein 2 homolog A isoform X5 [K17906]
* ATG2B (100408194): autophagy-related protein 2 homolog B isoform X1 [K17906]
* WIPI1 (100395323): WD repeat domain phosphoinositide-interacting protein 1 isoform X1 [K17908]
* WIPI2 (100408705): WD repeat domain phosphoinositide-interacting protein 2 isoform X1 [K17908]
* AMBRA1 (100385379): activating molecule in BECN1-regulated autophagy protein 1 isoform X1 [K17985]
* ATG101 (100393189): autophagy-related protein 101 [K19730]
* NRBF2 (100404457): nuclear receptor-binding factor 2 [K21246]
* 100409059: LOW QUALITY PROTEIN: nuclear receptor-binding factor 2-like [K21246]
* ULK1 (100403342): serine/threonine-protein kinase ULK1 isoform X1 [K21357; EC 2.7.11.1]

The pathway described above: Huntington disease - Callithrix jacchus (white-tufted-ear marmoset)
KEGG pathway cjc05016
Class: Human Diseases > Neurodegenerative disease
